A KEGG organism pathway
Organism: Candidatus Phytoplasma vitis (Prokaryotes > Bacteria > Mycoplasmatota > Phytoplasma)
Genes are placed on KEGG's reference pathway by orthology. The organism may not use every step.
Only part of this genome's gene assignments is listed here.

## Reactions
- L-Methionine => S-Adenosyl-L-methionine. Orthophosphate + Diphosphate + S-Adenosyl-L-methionine <=> ATP + L-Methionine + H2O (R00177, EC 2.5.1.6). Catalysed by S-adenosylmethionine synthetase: metK (M6G77_01985).

## Other genes on the map
- lpdA (M6G77_01160): dihydrolipoyl dehydrogenase [K00382; EC 1.8.1.4]

The pathway described above: One carbon pool by folate - Candidatus Phytoplasma vitis
KEGG pathway pvh00670
Class: Metabolism > Metabolism of cofactors and vitamins
